Heme O biosynthesis in Paenirhodobacter populi

Class: Porphyrin-containing compound metabolism. Proteins placed by automatic annotation (unreviewed entries).

Sub-pathway: heme O from protoheme
Step 1 of 1: heme o synthase (EC 2.5.1.141). Genes: ctaB (D2T33_10085, A0A443JMD7)
  heme b + (2E,6E)-farnesyl diphosphate + H2O = Fe(II)-heme o + diphosphate [RHEA:28070]
